Pyridoxine 5'-phosphate biosynthesis in Nonlabens agnitus

Class: Cofactor biosynthesis. Proteins placed by automatic annotation (unreviewed entries).

Sub-pathway: pyridoxine 5'-phosphate from D-erythrose 4-phosphate
Step 3 of 5: phosphoserine transaminase (EC 2.6.1.52). Genes: serC (BST86_05990, A0A2S9WT69)
  O-phospho-L-serine + 2-oxoglutarate = 3-phosphooxypyruvate + L-glutamate [RHEA:14329]
  4-(phosphooxy)-L-threonine + 2-oxoglutarate = (R)-3-hydroxy-2-oxo-4-phosphooxybutanoate + L-glutamate [RHEA:16573]
Step 5 of 5: pyridoxine 5'-phosphate synthase (EC 2.6.99.2). Genes: pdxJ (BST86_12815, A0A2S9WWQ4)
  3-amino-2-oxopropyl phosphate + 1-deoxy-D-xylulose 5-phosphate = pyridoxine 5'-phosphate + phosphate + 2 H2O + H(+) [RHEA:15265]
